Gluconeogenesis in Henningerozyma blattae CBS 6284

Class: Carbohydrate biosynthesis. Proteins placed by automatic annotation (unreviewed entries).

Member: triose-phosphate isomerase (EC 5.3.1.1). Genes: TBLA0I02040 (TBLA_0I02040, I2H910)
  D-glyceraldehyde 3-phosphate = dihydroxyacetone phosphate [RHEA:18585]
Member: phosphoenolpyruvate carboxykinase (ATP) (EC 4.1.1.49). Genes: TBLA0E01700 (TBLA_0E01700, I2H4C5)
  oxaloacetate + ATP = phosphoenolpyruvate + ADP + CO2 [RHEA:18617]
Member: pyruvate carboxylase (EC 6.4.1.1). Genes: TBLA0A09990 (TBLA_0A09990, I2GXC7), TBLA0F02480 (TBLA_0F02480, I2H5Y6)
  hydrogencarbonate + pyruvate + ATP = oxaloacetate + ADP + phosphate + H(+) [RHEA:20844]
